L-serine biosynthesis in Microbulbifer donghaiensis

Class: Amino-acid biosynthesis. Proteins placed by automatic annotation (unreviewed entries).

Sub-pathway: L-serine from 3-phospho-D-glycerate
Step 1 of 3: phosphoglycerate dehydrogenase (EC 1.1.1.95); 2-oxoglutarate reductase (EC 1.1.1.399). Genes: SAMN04487965_2917 (A0A1M5FGG6)
  (2R)-3-phosphoglycerate + NAD(+) = 3-phosphooxypyruvate + NADH + H(+) [RHEA:12641]
  (R)-2-hydroxyglutarate + NAD(+) = 2-oxoglutarate + NADH + H(+) [RHEA:49612]
Step 2 of 3: phosphoserine transaminase (EC 2.6.1.52). Genes: serC (SAMN04487965_0629, A0A1M4W8I9)
  O-phospho-L-serine + 2-oxoglutarate = 3-phosphooxypyruvate + L-glutamate [RHEA:14329]
  4-(phosphooxy)-L-threonine + 2-oxoglutarate = (R)-3-hydroxy-2-oxo-4-phosphooxybutanoate + L-glutamate [RHEA:16573]
Step 3 of 3: phosphoserine phosphatase (EC 3.1.3.3). Genes: SAMN04487965_2597 (A0A1M5E5L3)
  O-phospho-L-serine + H2O = L-serine + phosphate [RHEA:21208]
  O-phospho-D-serine + H2O = D-serine + phosphate [RHEA:24873]
